A KEGG organism pathway
Organism: Butyrate-producing bacterium SS3/4 (Prokaryotes > Bacteria > Clostridia > unclassified Eubacteriales)
Genes are placed on KEGG's reference pathway by orthology. The organism may not use every step.

Interactions and regulation (reference wiring, genes placed by orthology):
  CK3_11750 [acrA] binds CK3_11760 [acrB].

Genes:
  CK3_09410: N-acetylmuramoyl-L-alanine amidase [K01448; EC 3.5.1.28]
  CK3_15500: N-acetylmuramoyl-L-alanine amidase [K01448; EC 3.5.1.28]
  CK3_32800: N-acetylmuramoyl-L-alanine amidase [K01448; EC 3.5.1.28]
  CK3_20370: Trypsin-like serine proteases, typically periplasmic, contain C-terminal PDZ domain [K04771; EC 3.4.21.107]
  CK3_11750: RND family efflux transporter, MFP subunit [K03585]
  CK3_11760: Cation/multidrug efflux pump [K18138]
  CK3_21180: Uncharacterized conserved protein [K14205; EC 2.3.2.3]

Name of this pathway: Cationic antimicrobial peptide (CAMP) resistance - Butyrate-producing bacterium SS3/4
KEGG pathway bprs01503
Class: Human Diseases > Drug resistance: antimicrobial
